Organism: Xylanimonas protaetiae. Proteins placed by automatic annotation (unreviewed entries).

Sub-pathway: (S)-lactate from pyruvate
Step 1 of 1: L-lactate dehydrogenase (EC 1.1.1.27). Genes: ldh (ET471_11740, A0A4V0YGB3)
  (S)-lactate + NAD(+) = pyruvate + NADH + H(+) [RHEA:23444]

Pathway: pyruvate fermentation to lactate (fermentation) in Xylanimonas protaetiae.
